KBase model GCF_000013705.1: genome-scale metabolic model of Methylobacillus flagellatus KT

The model has 951 reactions, 920 metabolites and 647 genes. Metabolites by compartment: cytosol 843, extracellular space 77.
The model file names no subsystems; reactions are grouped by the subsystem or pathway that their identifiers have in BiGG, VMH, KEGG or MetaCyc, so a group may be only a fragment of its pathway.

Subsystems (reactions, genes):
- Reactions with no subsystem: 200, 187
- Exchange and demand reactions: 80, 0
- Glycerophospholipid metabolism: 58, 10
- Transport: 45, 41
- Purine metabolism: 37, 37
- Porphyrin and chlorophyll metabolism: 28, 20
- Pyrimidine metabolism: 27, 32
- Transport, Inner Membrane: 26, 21
- Phenylalanine, tyrosine and tryptophan biosynthesis: 19, 18
- Fatty acid biosynthesis: 19, 10
- Glycolysis / Gluconeogenesis: 18, 19
- Arginine and proline metabolism: 18, 16
- Lipopolysaccharide biosynthesis: 18, 11
- Glycine, serine and threonine metabolism: 16, 19
- Folate biosynthesis: 15, 12
- Ubiquinone and other terpenoid-quinone biosynthesis: 14, 10
- Pentose phosphate pathway: 14, 21
- Cysteine and methionine metabolism: 12, 12
- Terpenoid backbone biosynthesis: 12, 8
- Inorganic Ion Transport and Metabolism: 11, 14
- Pantothenate and CoA biosynthesis: 11, 9
- Histidine metabolism: 11, 13
- Alanine, aspartate and glutamate metabolism: 10, 15
- Lipopolysaccharide Biosynthesis / Recycling: 10, 2
- Riboflavin metabolism: 9, 6
- Nicotinate and nicotinamide metabolism: 8, 7
- Valine, leucine and isoleucine biosynthesis: 8, 7
- Lysine biosynthesis: 8, 5
- Nitrogen metabolism: 8, 7
- Peptidoglycan biosynthesis: 7, 7
- Pyruvate metabolism: 7, 5
- Citrate cycle (TCA cycle): 7, 6
- One carbon pool by folate: 7, 6
- Streptomycin biosynthesis: 6, 6
- Oxidative Phosphorylation: 6, 13
- Vitamin B6 metabolism: 6, 7
- Thiamine metabolism: 6, 7
- Methane metabolism: 6, 6
- Amino sugar and nucleotide sugar metabolism: 6, 7
- Glyoxylate and dicarboxylate metabolism: 6, 9
- Cofactor and Prosthetic Group Biosynthesis: 4, 7
- Fructose and mannose metabolism: 4, 5
- Sulfur metabolism: 4, 5
- Propanoate metabolism: 4, 2
- Glutathione metabolism: 3, 5
- Lysine degradation: 3, 3
- Carotenoid biosynthesis: 3, 1
- Starch and sucrose metabolism: 3, 3
- Carbon fixation in photosynthetic organisms: 3, 4
- Valine, leucine and isoleucine degradation: 3, 1
- D-Alanine metabolism: 3, 2
- superpathway of chorismate metabolism: 3, 1
- D-Glutamine and D-glutamate metabolism: 3, 3
- Biotin metabolism: 3, 3
- beta-Alanine metabolism: 3, 3
- Cysteine Metabolism: 2, 3
- Phenylalanine metabolism: 2, 3
- Lipid A-core biosynthesis (E. coli K-12): 2, 2
- Transport, Vacuolar: 2, 1
- Inositol phosphate metabolism: 2, 1
- Aminobenzoate degradation: 2, 4
- Galactose metabolism: 2, 4
- adenosylcobalamin biosynthesis II (aerobic): 2, 2
- Transport, extracellular: 2, 1
- Glycerolipid metabolism: 2, 2
- Biosynthesis of siderophore group nonribosomal peptides: 1, 2
- superpathway of (Kdo)2-lipid A biosynthesis: 1, 1
- (aminomethyl)phosphonate degradation: 1, 1
- Taurine and hypotaurine metabolism: 1, 1
- spermine and spermidine degradation I: 1, 2
- Purine and Pyrimidine Biosynthesis: 1, 1
- Butirosin and neomycin biosynthesis: 1, 1
- Teichoic acid biosynthesis: 1, 1
- superpathway of phospholipid biosynthesis I (bacteria): 1, 2
- Peptidoglycan Metabolism: 1, 4
- Pentose and glucuronate interconversions: 1, 1
- superoxide radicals degradation: 1, 1
- TCA cycle VII (acetate-producers): 1, 1
- Oxidoreduction of electron transfer metabolites: 1, 14
- rubber biosynthesis: 1, 1
- Alanine and Aspartate Metabolism: 1, 1
- Citric Acid Cycle: 1, 1
- glycerol degradation V: 1, 4
- heterolactic fermentation: 1, 3
- ATP biosynthesis: 1, 5
- superpathway of methylglyoxal degradation: 1, 1
- aerobic respiration I (cytochrome c): 1, 1
- ophiobolin F biosynthesis: 1, 1
- Quinone Biosynthesis: 1, 1
- Styrene degradation: 1, 1
- Nucleotide Metabolism: 1, 1
- arsenic detoxification (mammals): 1, 1
- superpathway of histidine, purine, and pyrimidine biosynthesis: 1, 1
- Transport, Outer Membrane Porin: 1, 3
- Tryptophan metabolism: 1, 1
- Respiration: 1, 2
- superpathway of purine nucleotides de novo biosynthesis II: 1, 1
- pentose phosphate pathway (oxidative branch) I: 1, 2
- Benzoate degradation: 1, 1
- Lipids: 1, 0
- Threonine and Lysine Metabolism: 1, 0
- Valine, leucine, and isoleucine metabolism: 1, 0
- long-chain fatty acid activation: 1, 0
- L-lysine biosynthesis I: 1, 0
- L-leucine degradation I: 1, 0
- Fatty acid synthesis: 1, 0
- L-isoleucine degradation I: 1, 0

Biomass reaction GramNegativeBiomass auto biomass: 35.5403 H2O + 40.1102 ATP + 0.00309647 NAD + 0.00309647 NADP + 0.00309647 CoA + 0.00309647 FAD + 0.00309647 Pyridoxal phosphate + 0.00309647 S-Adenosyl-L-methionine + 0.219088 L-Glutamate + 0.00309647 Heme + 0.00309647 Mn2+ + 0.50987 Glycine + 0.00309647 Zn2+ + 0.427934 L-Alanine + 0.135407 GTP + 0.285438 L-Lysine + 0.200831 L-Aspartate + 0.00309647 GSH + 0.00309647 Sulfate + 0.246697 L-Arginine + 0.0841036 CTP + 0.219088 L-Glutamine + 0.179456 L-Serine + 0.00309647 TPP + 0.00309647 Cu2+ + 0.127801 L-Methionine + 0.0908319 UTP + 0.00309647 Ca2+ + 0.0472019 L-Tryptophan + 0.154519 L-Phenylalanine + 0.120677 L-Tyrosine + 0.0761465 L-Cysteine + 0.00309647 Tetrahydrofolate + 0.00309647 Cl- + 0.375389 L-Leucine + 0.0141935 dATP + 0.00309647 Putrescine + 0.0792636 L-Histidine + 0.184355 L-Proline + 0.200831 L-Asparagine + 0.00309647 Co2+ + 0.352233 L-Valine + 0.211073 L-Threonine + 0.00309647 Calomide + 0.00309647 10-Formyltetrahydrofolate + 0.00309647 K+ + 0.00309647 Riboflavin + 0.017846 dGTP + 0.00309647 Mg + 0.00309647 Spermidine + 0.241799 L-Isoleucine + 0.00309647 5-Methyltetrahydrofolate + 0.017846 dCTP + 0.0141935 TTP + 0.00309647 Siroheme + 0.0250106 Bactoprenyl diphosphate + 0.00309647 Fe2+ + 0.00309647 fe3 + 0.00309647 ACP + 0.00309647 2-Demethylmenaquinone 8 + 0.0250106 core oligosaccharide lipid A + 0.00309647 Menaquinone 8 + 0.010648 phosphatidylethanolamine dioctadecanoyl + 0.010648 Phosphatidylglycerol dioctadecanoyl + 0.00309647 Ubiquinone-8 + 0.0250106 Peptidoglycan polymer (n subunits) + 0.010648 Diisoheptadecanoylphosphatidylethanolamine + 0.010648 Dianteisoheptadecanoylphosphatidylethanolamine + 0.010648 Diisoheptadecanoylphosphatidylglycerol + 0.010648 Dianteisoheptadecanoylphosphatidylglycerol + 0.010648 Stearoylcardiolipin (B. subtilis) + 0.010648 Isoheptadecanoylcardiolipin (B. subtilis) + 0.010648 Anteisoheptadecanoylcardiolipin (B. subtilis) + Protein biosynthesis + DNA replication + RNA transcription => 40 ADP + 39.9969 Phosphate + 0.484597 PPi + 40 H+ + 0.00309647 Dimethylbenzimidazole + 0.00309647 Cobinamide + Biomass + 0.00309647 apo-ACP + 0.0250106 Peptidoglycan polymer (n-1 subunits)